Organism: Arabidopsis thaliana
Source: MapMan bin assignment (MapMan store resource 532)

Genes assigned to this bin (3):
- AT2G07715 (Nucleic acid-binding, OB-fold-like protein)
- AT2G44065 (Ribosomal protein L2 family)
- rpl2 (ribosomal protein L2)

MapMan bin: Protein biosynthesis > organelle machinery > mitochondrial ribosome biogenesis > large ribosomal subunit proteome > component uL2m
Identifier: 17.6.1.2.2
Parent bin: Protein biosynthesis > organelle machinery > mitochondrial ribosome biogenesis > large ribosomal subunit proteome
